# RNA biosynthesis > RNA polymerase II-dependent transcription > transcription co-activation > SAGA complex > SPT recruitment module > component HAF/TAF1

Organism: Avicennia marina
Source: MapMan bin assignment (PLAZA 5.0)

Genes assigned to this bin (1):
- MSTRG.16613

Identifier: 15.3.4.3.3.4
Parent bin: RNA biosynthesis > RNA polymerase II-dependent transcription > transcription co-activation > SAGA complex > SPT recruitment module
